Sez6l
Organism: Rattus norvegicus (translated from human by orthology)
Identifier: D4AD89

Regulation collected from pathway and interaction resources:
1. A0A0G2JSI8 regulates transcription of Sez6l [HTRIdb; PMID 20610535]